Lipoprotein biosynthesis (diacylglyceryl transfer) in Halomonas heilongjiangensis

Class: Protein modification. Proteins placed by automatic annotation (unreviewed entries).

Member: phosphatidylglycerol--prolipoprotein diacylglyceryl transferase (EC 2.5.1.145). Genes: lgt (C1H66_21025, A0A2N7TG60), lgt (C1H66_10130, A0A2N7TN82)
  L-cysteinyl-[prolipoprotein] + a 1,2-diacyl-sn-glycero-3-phospho-(1'-sn-glycerol) = an S-1,2-diacyl-sn-glyceryl-L-cysteinyl-[prolipoprotein] + sn-glycerol 1-phosphate + H(+) [RHEA:56712]
